Mycolic acid biosynthesis in Streptomyces azureus

Class: Lipid metabolism. Proteins placed by automatic annotation (unreviewed entries).

Member: enoyl-[acyl-carrier-protein] reductase (NADH) (EC 1.3.1.9). Genes: SAZU_5341 (A0A0K8PRY8)
  a 2,3-saturated acyl-[ACP] + NAD(+) = a (2E)-enoyl-[ACP] + NADH + H(+) [RHEA:10240]
